CoA synthesis in Enterococcus flavescens ERR2221403
Subsystem of AGORA2 Enterococcus flavescens ERR2221403, a genome-scale metabolic model of Enterococcus flavescens ERR2221403, version 2.01. It holds 8 reactions and 8 genes.

- apoprotein + CoA -> acyl carrier protein + H+ + adenosine 3,5-bismonophosphate(4-) in the cytosol. acyl-carrier protein synthase (EC 2.7.8.7), encoded by ERR2221403.contigs.RAST.CDS.818.
- 2-Dehydropantoate + H+ + NADPH <-> NADP+ + (R)-Pantoate in the cytosol. 2 dehydropantoate 2 reductase (EC 1.1.1.169), encoded by ERR2221403.contigs.RAST.CDS.2021 or ERR2221403.contigs.RAST.CDS.1702.
- ATP + (R)-Pantothenate -> D-4-Phosphopantothenate + ADP + H+ in the cytosol. Pantothenate Kinase (EC 2.7.1.33), encoded by ERR2221403.contigs.RAST.CDS.3267.
- D-4-Phosphopantothenate + ATP + L-cysteine -> N-((R)-4-Phosphopantothenoyl)-L-cysteine + AMP + H+ + Diphosphate in the cytosol. Phosphopantothenate-Cysteine Ligase (EC 6.3.2.-, 6.3.2.5), encoded by ERR2221403.contigs.RAST.CDS.1911.
- N-((R)-4-Phosphopantothenoyl)-L-cysteine + H+ -> CO2 + Pantetheine 4-phosphate in the cytosol. Phosphopantothenoylcysteine Decarboxylase (EC 4.1.1.36), encoded by ERR2221403.contigs.RAST.CDS.1911 and ERR2221403.contigs.RAST.CDS.1910.
- ATP + H+ + Pantetheine 4-phosphate -> Dephospho-CoA + Diphosphate in the cytosol. Phosphopantetheine Adenylyltransferase (Ec 2.7.7.3), encoded by ERR2221403.contigs.RAST.CDS.948.
- ATP + Dephospho-CoA -> ADP + CoA + H+ in the cytosol. Dephospho Coenzyme A Kinase (EC 2.7.1.24), encoded by ERR2221403.contigs.RAST.CDS.960.
- D-4-Phosphopantothenate + CTP + L-cysteine -> N-((R)-4-Phosphopantothenoyl)-L-cysteine + CMP + H+ + Diphosphate in the cytosol. (R)-4-Phosphopantothenate:L-Cysteine Ligase Ec:6.3.2.5, encoded by ERR2221403.contigs.RAST.CDS.1911.

Genes: ERR2221403.contigs.RAST.CDS.818, ERR2221403.contigs.RAST.CDS.960, ERR2221403.contigs.RAST.CDS.2021, ERR2221403.contigs.RAST.CDS.1702, ERR2221403.contigs.RAST.CDS.3267, ERR2221403.contigs.RAST.CDS.1911, ERR2221403.contigs.RAST.CDS.1910, ERR2221403.contigs.RAST.CDS.948